Pentose phosphate pathway in unclassified Prevotella (metagenomic species pangenome msp_1174)
Subsystem of Gut microbiome atlas model msp_1174, a genome-scale metabolic model of unclassified Prevotella (metagenomic species pangenome msp_1174). It holds 14 reactions.
The model file names no subsystems; reactions are grouped by the subsystem or pathway that their identifiers have in BiGG, VMH, KEGG or MetaCyc, so a group may be only a fragment of its pathway.

1. ATP:D-ribose 5-phosphotransferase (rxn00772), EC 2.7.1.15
   ATP + D-Ribose → ADP + ribose-5-phosphate  (cytosol)

2. ATP:D-ribose-5-phosphate pyrophosphotransferase (rxn00770), EC 2.7.6.1
   ATP + ribose-5-phosphate → AMP + PRPP  (cytosol)

3. ATP:ribose-1,5-bisphosphate phosphotransferase (rxn04651), EC 2.7.4.23
   ATP + Ribose 1,5-bisphosphate ⇌ ADP + PRPP  (cytosol)

4. D-Ribose-5-phosphate ketol-isomerase (rxn00777), EC 5.3.1.6
   ribose-5-phosphate ⇌ D-Ribulose5-phosphate  (cytosol)

5. D-Ribulose-5-phosphate 3-epimerase (rxn01116), EC 5.1.3.1
   D-Ribulose5-phosphate ⇌ D-Xylulose5-phosphate  (cytosol)

6. D-Ribose 1,5-phosphomutase (rxn00778), EC 5.4.2.2, 5.4.2.7
   Ribose 1-phosphate ⇌ ribose-5-phosphate  (cytosol)

7. beta-D-Glucose:NAD+ 1-oxoreductase (rxn01108), EC 1.1.1.47
   NAD + beta-D-Glucose ⇌ NADH + H+ + Gluconolactone  (cytosol)

8. beta-D-Glucose:NADP+ 1-oxoreductase (rxn01109), EC 1.1.1.47
   NADP + beta-D-Glucose ⇌ NADPH + H+ + Gluconolactone  (cytosol)

9. 6-Phospho-D-glucono-1,5-lactone lactonohydrolase (rxn01476), EC 3.1.1.31
   H2O + 6-phospho-D-glucono-1-5-lactone → H+ + 6-Phospho-D-gluconate  (cytosol)

10. 6-Phospho-D-gluconate hydro-lyase (rxn01477), EC 4.2.1.12
   6-Phospho-D-gluconate → H2O + 2-Keto-3-deoxy-6-phosphogluconate  (cytosol)

11. 2-dehydro-3-deoxy-D-gluconate-6-phosphate (rxn03884), EC 4.1.2.14
   2-Keto-3-deoxy-6-phosphogluconate ⇌ Pyruvate + Glyceraldehyde3-phosphate  (cytosol)

12. Sedoheptulose-7-phosphate:D-glyceraldehyde-3-phosphate (rxn01200), EC 2.2.1.1
   Glyceraldehyde3-phosphate + Sedoheptulose7-phosphate → ribose-5-phosphate + D-Xylulose5-phosphate  (cytosol)

13. Sedoheptulose-7-phosphate:D-glyceraldehyde-3-phosphate (rxn01333), EC 2.2.1.2
   Glyceraldehyde3-phosphate + Sedoheptulose7-phosphate ⇌ D-fructose-6-phosphate + D-Erythrose4-phosphate  (cytosol)

14. glycerate kinase (rxn08647), EC 2.7.1.31
   ATP + Glycerate → ADP + 2-Phospho-D-glycerate  (cytosol)